Organism: Flagellimonas olearia. Proteins placed by automatic annotation (unreviewed entries).

Sub-pathway: CoA from (R)-pantothenate
Step 1 of 5: pantothenate kinase (EC 2.7.1.33). Genes: coaX (DN53_08710, A0A444VME8)
  (R)-pantothenate + ATP = (R)-4'-phosphopantothenate + ADP + H(+) [RHEA:16373]
Step 3 of 5: phosphopantothenoylcysteine decarboxylase (EC 4.1.1.36); phosphopantothenate--cysteine ligase (CTP) (EC 6.3.2.5). Genes: coaBC (DN53_01370, A0A444VQE0)
  N-[(R)-4-phosphopantothenoyl]-L-cysteine + H(+) = (R)-4'-phosphopantetheine + CO2 [RHEA:16793]
  (R)-4'-phosphopantothenate + L-cysteine + CTP = N-[(R)-4-phosphopantothenoyl]-L-cysteine + CMP + diphosphate + H(+) [RHEA:19397]
Step 4 of 5: pantetheine-phosphate adenylyltransferase (EC 2.7.7.3). Genes: coaD (DN53_06210, A0A444VHK5)
  (R)-4'-phosphopantetheine + ATP + H(+) = 3'-dephospho-CoA + diphosphate [RHEA:19801]
Step 5 of 5: dephospho-CoA kinase (EC 2.7.1.24). Genes: coaE (DN53_01340, A0A444VQ14)
  3'-dephospho-CoA + ATP = ADP + CoA + H(+) [RHEA:18245]

Pathway: coenzyme A biosynthesis (cofactor biosynthesis) in Flagellimonas olearia.
